Organism: Saccharum spontaneum
Source: MapMan bin assignment (PLAZA 5.0)

Genes assigned to this bin (2):
- Sspon.05G0004770-1A
- Sspon.05G0004770-2D

MapMan bin: Phytohormone action > salicylic acid > conjugation and degradation > salicylic acid 3-hydroxylase (DLO)
Identifier: 11.8.3.4
Parent bin: Phytohormone action > salicylic acid > conjugation and degradation
